EMBL GEMs Acetobacter cibinongensis 4H 1: Histidine metabolism
Organism: Acetobacter cibinongensis 4H 1
15 reactions and 18 genes.
The model file names no subsystems; reactions are grouped by the subsystem or pathway that their identifiers have in BiGG, VMH, KEGG or MetaCyc, so a group may be only a fragment of its pathway.

1. Phosphoribosylpyrophosphate synthetase, EC 2.7.6.1
   ATP + Alpha-D-Ribose 5-phosphate <=> AMP + H+ + 5-Phospho-alpha-D-ribose 1-diphosphate  (cytosol)
   Genes: WP_048837267.1

2. ATP phosphoribosyltransferase, EC 2.4.2.17
   ATP + 5-Phospho-alpha-D-ribose 1-diphosphate => Diphosphate + 1-(5-Phosphoribosyl)-ATP  (cytosol)
   Genes: WP_048837645.1

3. Phosphoribosyl-ATP pyrophosphatase, EC 3.6.1.31
   H2O + 1-(5-Phosphoribosyl)-ATP => H+ + Diphosphate + 1-(5-Phosphoribosyl)-AMP  (cytosol)
   Genes: WP_084597626.1

4. Phosphoribosyl-AMP cyclohydrolase, EC 3.5.4.19
   H2O + 1-(5-Phosphoribosyl)-AMP => 1-(5-Phosphoribosyl)-5-[(5-phosphoribosylamino)methylideneamino]imidazole-4-carboxamide  (cytosol)
   Genes: WP_048838744.1 or WP_048839562.1

5. 1-(5-phosphoribosyl)-5-[(5-phosphoribosylamino)methylideneamino)imidazole-4-carboxamide isomerase, EC 5.3.1.16
   1-(5-Phosphoribosyl)-5-[(5-phosphoribosylamino)methylideneamino]imidazole-4-carboxamide <=> 5-[(5-phospho-1-deoxyribulos-1-ylamino)methylideneamino]-1-(5-phosphoribosyl)imidazole-4-carboxamide  (cytosol)
   Genes: WP_048838952.1

6. Imidazole-glycerol-3-phosphate synthase, EC 4.1.3.-
   L-Glutamine + 5-[(5-phospho-1-deoxyribulos-1-ylamino)methylideneamino]-1-(5-phosphoribosyl)imidazole-4-carboxamide => 5-Amino-1-(5-Phospho-D-ribosyl)imidazole-4-carboxamide + D-erythro-1-(Imidazol-4-yl)glycerol 3-phosphate + L-Glutamate + H+  (cytosol)
   Genes: WP_048838951.1 or WP_048838953.1 or (WP_048838951.1 and WP_048838953.1)

7. Imidazoleglycerol-phosphate dehydratase, EC 4.2.1.19
   D-erythro-1-(Imidazol-4-yl)glycerol 3-phosphate => H2O + 3-(Imidazol-4-yl)-2-oxopropyl phosphate  (cytosol)
   Genes: WP_048838950.1

8. Histidinol-phosphate transaminase, EC 2.6.1.9
   L-Glutamate + 3-(Imidazol-4-yl)-2-oxopropyl phosphate => 2-Oxoglutarate + L-Histidinol phosphate  (cytosol)
   Genes: WP_048838555.1 or WP_048838716.1

9. Histidinol-phosphatase, EC 3.1.3.15
   H2O + L-Histidinol phosphate => L-Histidinol + Phosphate  (cytosol)
   Genes: WP_084597584.1

10. Histidinol dehydrogenase, EC 1.1.1.23
   H2O + L-Histidinol + 2 NAD+ => 3 H+ + L-Histidine + 2 NADH  (cytosol)
   Genes: WP_048837644.1

11. Histidase r, EC 4.3.1.3
   L-Histidine => Ammonium + Urocanate  (cytosol)
   Genes: WP_048838710.1

12. Urocanase, EC 4.2.1.49
   H2O + Urocanate => 4-Imidazolone-5-propanoate  (cytosol)
   Genes: WP_048838709.1

13. Imidazolonepropionase, EC 3.5.2.7
   H2O + 4-Imidazolone-5-propanoate => H+ + N-Formimidoyl-L-glutamate  (cytosol)
   Genes: WP_048838706.1

14. FORGLUIH, EC 3.5.3.13
   2 H+ + H2O + N-Formimidoyl-L-glutamate => Ammonia + N-Formyl-L-glutamate  (cytosol)
   Genes: WP_048838707.1

15. N-Formyl-L-glutamate amidohydrolase, EC 3.5.1.68
   H2O + N-Formyl-L-glutamate => Formate + L-Glutamate + 2 H+  (cytosol)
   Genes: WP_048838708.1